MapMan bin: Amino acid metabolism > degradation > branched-chain amino acid > leucine > methylcrotonoyl-CoA carboxylase heterodimer > subunit beta
Species: Oryza sativa Kitaake
Database: MapMan bin assignment (PLAZA 5.0)
Identifier: 4.2.7.5.1.2
Parent bin: Amino acid metabolism > degradation > branched-chain amino acid > leucine > methylcrotonoyl-CoA carboxylase heterodimer

Genes assigned to this bin (1):
- OsKitaake08g156900
